Organism: Neisseria animaloris. Proteins placed by automatic annotation (unreviewed entries).

Sub-pathway: protoheme from protoporphyrin-IX
Step 1 of 1: protoporphyrin ferrochelatase (EC 4.98.1.1); coproporphyrin ferrochelatase (EC 4.99.1.9). Genes: hemH (NCTC12227_00449, A0A448UA30)
  heme b + 2 H(+) = protoporphyrin IX + Fe(2+) [RHEA:22584]
  Fe-coproporphyrin III + 2 H(+) = coproporphyrin III + Fe(2+) [RHEA:49572]

Not placed at a step:
Other members. Genes: NCTC12227_00496 (A0A1X3CN18)

Pathway: protoheme biosynthesis (porphyrin-containing compound metabolism) in Neisseria animaloris.
